Organism: Ictidomys tridecemlineatus
Source: Rat Genome Database Pathway Ontology annotations
Evidence codes: ISO sequence orthology

Genes annotated directly (1):
- Cdh2 (cadherin 2): ISO PMID:16515795

Further genes annotated to more specific terms (96):
- Abi1 (abl interactor 1)
- Actn1 (actinin alpha 1)
- Ajuba (ajuba LIM protein)
- Akt1 (AKT serine/threonine kinase 1)
- Akt2 (AKT serine/threonine kinase 2)
- Ap1m1 (adaptor related protein complex 1 subunit mu 1)
- Aqp3 (aquaporin 3 (Gill blood group))
- Aqp5 (aquaporin 5)
- Arf6 (ARF GTPase 6)
- Axin1 (axin 1)
- Calm1 (calmodulin 1)
- Calm2 (calmodulin 2)
- Calm3 (calmodulin 3)
- Camk2g (calcium/calmodulin dependent protein kinase II gamma)
- Camsap3 (calmodulin regulated spectrin associated protein family member 3)
- Casr (calcium sensing receptor)
- Ccnd1 (cyclin D1)
- Cdc42 (cell division cycle 42)
- Cdh1 (cadherin 1)
- Cnr1 (cannabinoid receptor 1)
- Crk (CRK proto-oncogene, adaptor protein)
- Csnk2a1 (casein kinase 2 alpha 1)
- Csnk2a2 (casein kinase 2 alpha 2)
- Csnk2b (casein kinase 2 beta)
- Ctnna1 (catenin alpha 1)
- Ctnnb1 (catenin beta 1)
- Ctnnd1 (catenin delta 1)
- Cttn (cortactin)
- Cyfip2 (cytoplasmic FMR1 interacting protein 2)
- Dagla (diacylglycerol lipase alpha)
- Daglb (diacylglycerol lipase beta)
- Dctn1 (dynactin subunit 1)
- Diaph1 (diaphanous related formin 1)
- Dlg1 (discs large MAGUK scaffold protein 1)
- Efna1 (ephrin A1)
- Egf (epidermal growth factor)
- Egfr (epidermal growth factor receptor)
- Enah (ENAH actin regulator)
- Epha2 (EPH receptor A2)
- Exoc3 (exocyst complex component 3)
- Exoc4 (exocyst complex component 4)
- Fer (FER tyrosine kinase)
- Fgfr1 (fibroblast growth factor receptor 1)
- Fmn1 (formin 1)
- Fyn (FYN proto-oncogene, Src family tyrosine kinase)
- Gap43 (growth associated protein 43)
- Git1 (GIT ArfGAP 1)
- Gja1 (gap junction protein alpha 1)
- Gria2 (glutamate ionotropic receptor AMPA type subunit 2)
- Gsn (gelsolin)
- Hgf (hepatocyte growth factor)
- Igf1 (insulin like growth factor 1)
- Igf1r (insulin like growth factor 1 receptor)
- Iqgap1 (IQ motif containing GTPase activating protein 1)
- Itgae (integrin subunit alpha E)
- Itgb7 (integrin subunit beta 7)
- Jup (junction plakoglobin)
- Kif5b (kinesin family member 5B)
- Kifc3 (kinesin family member C3)
- Klhl20 (kelch like family member 20)
- Lima1 (LIM domain and actin binding 1)
- LOC101972188 (nucleoside diphosphate kinase B)
- Lpp (LIM domain containing preferred translocation partner in lipoma)
- Lrp5 (LDL receptor related protein 5)
- Mapk8 (mitogen-activated protein kinase 8)
- Mapre1 (microtubule associated protein RP/EB family member 1)
- Met (MET proto-oncogene, receptor tyrosine kinase)
- Mgat3 (beta-1,4-mannosyl-glycoprotein 4-beta-N-acetylglucosaminyltransferase)
- Myl2 (myosin light chain 2)
- Myo6 (myosin VI)
- Nck1 (NCK adaptor protein 1)
- Nckap1 (NCK associated protein 1)
- Nectin2 (nectin cell adhesion molecule 2)
- Pik3ca (phosphatidylinositol-4,5-bisphosphate 3-kinase catalytic subunit alpha)
- Pik3r1 (phosphoinositide-3-kinase regulatory subunit 1)
- Pip5k1a (phosphatidylinositol-4-phosphate 5-kinase type 1 alpha)
- Pip5k1c (phosphatidylinositol-4-phosphate 5-kinase type 1 gamma)
- Plcg1 (phospholipase C gamma 1)
- Plekha7 (pleckstrin homology domain containing A7)
- Ptpn1 (protein tyrosine phosphatase non-receptor type 1)
- Ptpn11 (protein tyrosine phosphatase non-receptor type 11)
- Rac1 (Rac family small GTPase 1)
- Rap1a (RAP1A, member of RAS oncogene family)
- Rap1b (RAP1B, member of RAS oncogene family)
- Rapgef1 (Rap guanine nucleotide exchange factor 1)
- Rhoa (ras homolog family member A)
- Rock1 (Rho associated coiled-coil containing protein kinase 1)
- Src (SRC proto-oncogene, non-receptor tyrosine kinase)
- Stx4 (syntaxin 4)
- Tiam1 (TIAM Rac1 associated GEF 1)
- Tjp1 (tight junction protein 1)
- Vasp (vasodilator stimulated phosphoprotein)
- Vav2 (vav guanine nucleotide exchange factor 2)
- Vcl (vinculin)
- Wasf2 (WASP family member 2)
- Zyx (zyxin)

Pathway: cadherin mediated signaling pathway
Cadherins represent a large protein superfamily with many and important roles in cell adhesion and signaling. Cadherins are characterized by the presence of the extracellular cadherin, calcium-binding repeat. The number and structural similarities of repeats across families vary.
Identifier: PW:0000333
Parent terms: is a cell-cell signaling pathway
Child terms with annotated genes: classical cadherin signaling pathway (97)
